# Quorum sensing - Candidatus Nitrosocosmicus oleophilus
KEGG pathway taa02024
Organism: Candidatus Nitrosocosmicus oleophilus (Prokaryotes > Archaea > Nitrososphaerota > Nitrosocosmicus)
Derived from the reference map by orthology, which does not show that the pathway is active here.
Class: Cellular Processes > Cellular community - prokaryotes

Quorum sensing (QS) is a regulatory system that allows bacteria to share information about cell density and adjust gene expression accordingly. All QS bacteria produce and release chemical signal molecules called autoinducers (AIs) that increase in concentration as a function of cell density. The most commonly studied AIs belong to one of the following three categories: acylated homoserine lactones, also referred to as AI-1, used by Gram-negative bacteria; peptide signals, used by Gram-positive bacteria; and AI-2, used by both Gram-negative and Gram-positive bacteria. QS can be divided into at least 4 steps: production of AIs by the bacterial cell; release of AIs, either actively or passively, into the surrounding environment; recognition of AIs by specific receptors; and leading to changes in gene regulation once they exceed a threshold concentration. The processes controlled by QS include virulence, competence, conjugation, antibiotic production, motility, sporulation, and biofilm formation.

## Genes
pabB (NMY3_02323): Aminodeoxychorismate synthase component 1 [K01657; EC 4.1.3.27]
pabA (NMY3_03323): Aminodeoxychorismate/anthranilate synthase component 2 [K01658; EC 4.1.3.27]
lsrF (NMY3_02387): putative aldolase LsrF [K08321; EC 2.3.1.245]
NMY3_02723: hypothetical protein [K01999]
NMY3_02249: Bacterial extracellular solute-binding proteins, family 5 Middle [K02035]
dppB (NMY3_02250): Dipeptide transport system permease protein DppB [K02033]
dppC (NMY3_02251): Dipeptide transport system permease protein DppC [K02034]
oppD (NMY3_03115): Oligopeptide transport ATP-binding protein OppD [K02031]
ffh_2 (NMY3_03312): Signal recognition particle protein [K03110]
ffh_1 (NMY3_02347): Signal recognition particle protein [K03106; EC 3.6.5.4]
